Sulfate assimilation in Sclerurus mexicanus

Class: Sulfur metabolism. Proteins placed by automatic annotation (unreviewed entries).

Other members. Genes: Papss2 (SCLMEX_R12292, A0A7K8WQN8), Papss1 (SCLMEX_R00436, A0A7K8WVJ3)
